DNA damage response > base excision repair (BER) > DNA repair protein (XRCC1)
Ananas comosus, MapMan bin assignment (PLAZA 5.0)

Identifier: 14.5.7
Parent bin: DNA damage response > base excision repair (BER)

Genes assigned to this bin (1):
- Aco000447
